L-lysine biosynthesis via DAP pathway in Anaeromyxobacter dehalogenans 2CP-1

Class: Amino-acid biosynthesis. Proteins placed by automatic annotation (unreviewed entries).

Sub-pathway: (S)-tetrahydrodipicolinate from L-aspartate
Step 1 of 4: aspartate kinase (EC 2.7.2.4). Genes: A2cp1_3729 (B8J6T3)
  L-aspartate + ATP = 4-phospho-L-aspartate + ADP [RHEA:23776]

Sub-pathway: DL-2,6-diaminopimelate from LL-2,6-diaminopimelate
Step 1 of 1: diaminopimelate epimerase (EC 5.1.1.7). Genes: dapF (A2cp1_0597, B8JC32)
  (2S,6S)-2,6-diaminopimelate = meso-2,6-diaminopimelate [RHEA:15393]

Sub-pathway: L-lysine from DL-2,6-diaminopimelate
Step 1 of 1: diaminopimelate decarboxylase (EC 4.1.1.20). Genes: lysA (A2cp1_4218, B8JAN6)
  meso-2,6-diaminopimelate + H(+) = L-lysine + CO2 [RHEA:15101]
